S-adenosylmethioninamine biosynthesis in Mycobacterium talmoniae

Class: Amine and polyamine biosynthesis. Proteins placed by automatic annotation (unreviewed entries).

Sub-pathway: S-adenosylmethioninamine from S-adenosyl-L-methionine
Step 1 of 1: adenosylmethionine decarboxylase (EC 4.1.1.50). Genes: speE (BKN37_07900, A0A1S1NK78)
  S-adenosyl-L-methionine + H(+) = S-adenosyl 3-(methylsulfanyl)propylamine + CO2 [RHEA:15981]
